Purine metabolism in Burkholderia gladioli ATCC 10248
Subsystem of EMBL GEMs Burkholderia gladioli ATCC 10248, a genome-scale metabolic model of Burkholderia gladioli ATCC 10248. It holds 3 reactions and 2 genes.
The model file names no subsystems; reactions are grouped by the subsystem or pathway that their identifiers have in BiGG, VMH, KEGG or MetaCyc, so a group may be only a fragment of its pathway.

- ATP + Deoxyadenosine => ADP + DAMP + H+ in the cytosol. Deoxyadenosine kinase (EC 2.7.1.76), no gene assigned.
- ATP + Deoxyguanosine => ADP + DGMP + H+ in the cytosol. Deoxyguanosine kinase (EC 2.7.1.113, 2.7.1.145, 2.7.1.74), encoded by JKG63_RS03460 [WP_013696728_1].
- Guanosine + H2O => Guanine + D-Ribose in the cytosol. Gnnuc (EC 3.2.2.8), encoded by JKG63_RS24175 [WP_036056309_1].